Nitrogen metabolism - Gluconobacter frateurii
KEGG pathway gfa00910
Organism: Gluconobacter frateurii (Prokaryotes > Bacteria > Alphaproteobacteria > Gluconobacter)
Derived from the reference map by orthology, which does not show that the pathway is active here.
Class: Metabolism > Energy metabolism

The biological process of the nitrogen cycle is a complex interplay among different microorganisms catalyzing different reactions, where nitrogen is found in various oxidation states ranging from +5 in nitrate to -3 in ammonia. The core nitrogen cycle involves four reduction pathways and two oxidation pathways. Nitrogen fixation is the process of reducing atmospheric molecular nitrogen to ammonia, a biologically useful reduced form incorporated into amino acids and other vital compounds. The ability of fixing atmospheric nitrogen by the nitrogenase enzyme complex is present in restricted prokaryotes (diazotrophs). The other reduction pathways are assimilatory nitrate reduction and dissimilatory nitrate reduction both for conversion to ammonia, and denitrification. Denitrification is a respiration in which nitrate or nitrite is reduced as a terminal electron acceptor under low oxygen or anoxic conditions, producing gaseous nitrogen compounds (N2, NO and N2O) to the atmosphere. The two oxidation pathways are nitrification and anaerobic ammonium oxidation (anammox). Nitrification is the oxidation of ammonia (NH3) with oxygen into nitrite followed by the oxidation of nitrite into nitrate. The first step is performed by ammonia-oxidizing microorganisms (e.g., Nitrosomonas and Nitrosococcus) and the second step by nitrite-oxidizing microorganisms (e.g., Nitrobacter). Anammox is a biochemical process of oxidizing ammonium (NH4+) into dinitrogen gas (N2) using nitrite as an electron acceptor. It occurs in the anammoxosome, a membrane bound compartment inside the cytoplasm, of anammox bacteria (e.g., Planctomycetes).

## Reactions
* Nitrite => Ammonia. Ammonia + 3 NAD+ + 2 H2O <=> Nitrite + 3 NADH + 3 H+ (R00787, EC 1.7.1.15). Catalysed by nitrite reductase (NADH) large subunit: nirB (MKW11_13065).
* Ammonia => L-Glutamine. ATP + L-Glutamate + Ammonia <=> ADP + Orthophosphate + L-Glutamine (R00253, EC 6.3.1.2). Catalysed by glutamine synthetase: glnA (MKW11_05920).
* L-Glutamate <=> Ammonia. L-Glutamate + NADP+ + H2O <=> 2-Oxoglutarate + Ammonia + NADPH + H+ (R00248, EC 1.4.1.13). Catalysed by glutamate synthase (NADPH) large chain: gltB (MKW11_09305); glutamate synthase (NADPH) small chain: MKW11_09300.
* L-Glutamine => L-Glutamate. 2 L-Glutamate + NADP+ <=> L-Glutamine + 2-Oxoglutarate + NADPH + H+ (R00114, EC 1.4.1.13). Catalysed by glutamate synthase (NADPH) large chain: gltB; glutamate synthase (NADPH) small chain: MKW11_09300.
* CO2 => HCO3-. HCO3- + H+ <=> CO2 + H2O (R10092, EC 4.2.1.1). Catalysed by carbonic anhydrase: MKW11_08950.

## Other genes on the map
* MKW11_13075: NarK/NasA family nitrate transporter [K02575]
